Organism: Zoysia japonica ssp. nagirizaki
Source: MapMan bin assignment (PLAZA 5.0)

Genes assigned to this bin (1):
- Zjn_sc00001.1.g11820.1.sm.mkhc

MapMan bin: Protein modification > lipidation > glycophosphatidylinositol (GPI) anchor addition > GPI pre-assembly > GPI N-acetylglucosamine transferase complex > component PIG-Q
Identifier: 18.3.4.1.1.5
Parent bin: Protein modification > lipidation > glycophosphatidylinositol (GPI) anchor addition > GPI pre-assembly > GPI N-acetylglucosamine transferase complex
